# C8h11orf87
Organism: Rattus norvegicus (translated from human by orthology)
Identifier: Q569A3
Protein name: Uncharacterized protein C11orf87 homolog

Regulation collected from pathway and interaction resources:
Binding partners, no direction known: A6JK76 [HuRI, IntAct; PMID 25416956, 32296183]; D3ZNY7 [HuRI, IntAct; PMID 25416956, 32296183]; Krtap10-1 [HuRI, IntAct; PMID 25416956, 32296183]; Krtap10-10l2 [HuRI, IntAct; PMID 25416956, 32296183]; Krtap10-1l1 [HuRI, IntAct; PMID 25416956, 32296183]; Krtap10-8l1 [HuRI, IntAct; PMID 25416956, 32296183]; Krtap10-9 [HuRI, IntAct; PMID 25416956, 32296183]